A KEGG organism pathway
Organism: Meiothermus taiwanensis (Prokaryotes > Bacteria > Deinococcota > Meiothermus)
The steps and any description are KEGG's general ones. This genome's genes are matched to them by orthology.

Reaction sequence 1
Step 1: D-Glucose 1-phosphate => dTDP-glucose. dTTP + D-Glucose 1-phosphate <=> Diphosphate + dTDP-glucose (R02328, EC 2.7.7.24). Catalysed by glucose-1-phosphate thymidylyltransferase: Mtai_v1c03460, Mtai_v1c09530.
Step 2: dTDP-glucose => dTDP-4-oxo-6-deoxy-D-glucose. dTDP-glucose <=> dTDP-4-oxo-6-deoxy-D-glucose + H2O (R06513, EC 4.2.1.46). Catalysed by dTDP-glucose 4,6-dehydratase: Mtai_v1c09570.
Step 3: dTDP-4-oxo-6-deoxy-D-glucose <=> dTDP-4-dehydro-beta-L-rhamnose (R06514, EC 5.1.3.13). Catalysed by dTDP-4-dehydrorhamnose 3,5-epimerase: Mtai_v1c09560.
Step 4: dTDP-4-dehydro-beta-L-rhamnose => dTDP-L-rhamnose. dTDP-L-rhamnose + NADP+ <=> dTDP-4-dehydro-beta-L-rhamnose + NADPH + H+ (R02777, EC 1.1.1.133). Catalysed by dTDP-4-dehydrorhamnose reductase: Mtai_v1c18590, Mtai_v1c09580.

Further reactions
- D-Glucose 1-phosphate <=> D-Glucose 6-phosphate (R08639, EC 5.4.2.2). Catalysed by phosphoglucomutase: Mtai_v1c09340.
- 1D-myo-Inositol 3-phosphate => myo-Inositol. 1D-myo-Inositol 3-phosphate + H2O <=> myo-Inositol + Orthophosphate (R01187, EC 3.1.3.25). Catalysed by myo-inositol-1(or 4)-monophosphatase: Mtai_v1c00950.
- myo-Inositol => 2,4,6/3,5-Pentahydroxycyclohexanone. myo-Inositol + NAD+ <=> 2,4,6/3,5-Pentahydroxycyclohexanone + NADH + H+ (R01183, EC 1.1.1.18). Catalysed by myo-inositol 2-dehydrogenase / D-chiro-inositol 1-dehydrogenase: Mtai_v1c12590.
- D-Glucose => D-Glucose 6-phosphate. ATP + D-Glucose <=> ADP + D-Glucose 6-phosphate (R00299, EC 2.7.1.2). Catalysed by glucokinase: Mtai_v1c04290.

The pathway described above: Streptomycin biosynthesis - Meiothermus taiwanensis
KEGG pathway mtai00521
Class: Metabolism > Biosynthesis of other secondary metabolites

Modules complete in this genome
- dTDP-L-Rha biosynthesis, Glc-1P => dTDP-L-Rha (M00793)
